Glutathione metabolism - Zerene cesonia (dogface butterfly)
KEGG pathway zce00480
Organism: Zerene cesonia (dogface butterfly) (Eukaryotes > Animals > Insects > Lepidoptera)
The steps and any description are KEGG's general ones. This genome's genes are matched to them by orthology.
Class: Metabolism > Metabolism of other amino acids

[Glutathione biosynthesis, glutamate => glutathione (module M00118, complete in this genome)]
1. L-Glutamate => gamma-L-Glutamyl-L-cysteine. ATP + L-Glutamate + L-Cysteine <=> ADP + Orthophosphate + gamma-L-Glutamyl-L-cysteine (R00894, EC 6.3.2.2). Catalysed by glutamate---cysteine ligase catalytic subunit: Gclc (119829942); glutamate---cysteine ligase regulatory subunit: Gclm (119836991).
2. gamma-L-Glutamyl-L-cysteine => Glutathione. ATP + gamma-L-Glutamyl-L-cysteine + Glycine <=> ADP + Orthophosphate + Glutathione (R00497, EC 6.3.2.3). Catalysed by glutathione synthase: 119836922.

[Further reactions]
- gamma-L-Glutamyl-L-cysteine => L-Cysteine + 5-Oxoproline. gamma-L-Glutamyl-L-cysteine <=> 5-Oxoproline + L-Cysteine (R02743, EC 4.3.2.9). Catalysed by gamma-glutamylcyclotransferase: 119829328, 119829671, 119829749.
- 5-Oxoproline => L-Glutamate. ATP + 5-Oxoproline + 2 H2O <=> ADP + Orthophosphate + L-Glutamate (R00251, EC 3.5.2.9). Catalysed by 5-oxoprolinase (ATP-hydrolysing): 119837062.
- Glutathione => Cys-Gly + L-Glutamate. Glutathione + H2O <=> Cys-Gly + L-Glutamate (R00494, EC 3.4.19.13). Catalysed by gamma-glutamyltranspeptidase / glutathione hydrolase: 119828925; gamma-glutamyltranspeptidase / glutathione hydrolase / leukotriene-C4 hydrolase: 119830741, 119830978.
- Cys-Gly => Glycine + L-Cysteine. Cys-Gly + H2O <=> L-Cysteine + Glycine (R00899, EC 3.4.11.1, 3.4.11.2). Catalysed by leucyl aminopeptidase: Dip-B (119838517); aminopeptidase N: 119837739, 119840456, Apn3 (119840548), superdeath (119840549), Apn1 (119840550), 119840593, 119840595, Apn2 (119840596); cytosol aminopeptidase: 119833777, S-Lap (119835739).
- Glutathione + L-Amino acid => (5-L-Glutamyl)-L-amino acid + Cys-Gly. Glutathione + L-Amino acid <=> Cys-Gly + (5-L-Glutamyl)-L-amino acid (R01262, EC 2.3.2.2). Catalysed by gamma-glutamyltranspeptidase / glutathione hydrolase: 119828925; gamma-glutamyltranspeptidase / glutathione hydrolase / leukotriene-C4 hydrolase: 119830741, 119830978.
- (5-L-Glutamyl)-L-amino acid <=> 5-Oxoproline + L-Amino acid (R03749, EC 4.3.2.9). Catalysed by gamma-glutamylcyclotransferase: 119829328, 119829671, 119829749.
- Glutathione => Glutathione disulfide. Insulin + 2 Glutathione <=> Reduced insulin + Glutathione disulfide (R02824, EC 1.8.4.2). Catalysed by protein-disulfide reductase (glutathione): 119828882.
- Glutathione => Glutathione disulfide. Lipid hydroperoxide + 2 Glutathione <=> Lipid + Glutathione disulfide + 2 H2O (R03167, EC 1.11.1.12). Catalysed by phospholipid-hydroperoxide glutathione peroxidase: Gtpx (119833957).
- RX + Glutathione => R-S-Glutathione. RX + Glutathione <=> Halide + R-S-Glutathione (R03522, EC 2.5.1.18). Catalysed by glutathione S-transferase: 119828334, 119828972, 119829892, 119829893, 119829894, 119831661, 119831784, GSTd2 (119835996), GSTd1 (119838619), GSTt1 (119838731), GSTo3 (119839062), gfzf (119839518), GSTe6 (119839539), GSTo2 (119840698), 119840898, 119840913; prostaglandin-H2 D-isomerase / glutathione transferase: 119837845, 119839917, 119839918, 119839981.
- R-S-Glutathione => R-S-Cysteinylglycine + L-Glutamate. R-S-Glutathione + H2O <=> R-S-Cysteinylglycine + L-Glutamate (R03916, EC 2.3.2.2). Catalysed by gamma-glutamyltranspeptidase / glutathione hydrolase: 119828925; gamma-glutamyltranspeptidase / glutathione hydrolase / leukotriene-C4 hydrolase: 119830741, 119830978.
- R-S-Cysteinylglycine => S-Substituted L-cysteine + Glycine. R-S-Cysteinylglycine + H2O <=> S-Substituted L-cysteine + Glycine (R04951, EC 3.4.11.1, 3.4.11.2). Catalysed by leucyl aminopeptidase: Dip-B; aminopeptidase N: 119837739, 119840456, Apn3, superdeath, Apn1, 119840593, 119840595, Apn2; cytosol aminopeptidase: 119833777, S-Lap.
- Glutathione => Glutathione disulfide. Protein dithiol + Glutathione disulfide <=> Protein disulfide + 2 Glutathione (R03915, EC 1.8.4.2). Catalysed by protein-disulfide reductase (glutathione): 119828882.
- Glutathione <=> Cys-Gly + 5-Oxoproline (R11861, EC 4.3.2.7). Catalysed by glutathione-specific gamma-glutamylcyclotransferase: 119828986, 119829062.
- Glutathione => Glutathione disulfide. 2 Glutathione + ROOH <=> Glutathione disulfide + H2O + ROH (R12578, EC 1.11.1.27). Catalysed by peroxiredoxin 6: Prx6a (119835789).
- Spermidine => Spermine. S-Adenosylmethioninamine + Spermidine <=> 5'-Methylthioadenosine + Spermine (R02869, EC 2.5.1.22). Catalysed by spermine synthase: Sms (119831457).
- Tryparedoxin => Tryparedoxin disulfide. 2'-Deoxyribonucleoside diphosphate + Tryparedoxin disulfide + H2O <=> Ribonucleoside diphosphate + Tryparedoxin (R08363, EC 1.17.4.1). Catalysed by ribonucleoside-diphosphate reductase subunit M1: RnrL (119834612); ribonucleoside-diphosphate reductase subunit M2: RnrS (119829475).
- Trypanothione => Trypanothione disulfide. 2'-Deoxyribonucleoside diphosphate + Trypanothione disulfide + H2O <=> Ribonucleoside diphosphate + Trypanothione (R08364, EC 1.17.4.1). Catalysed by ribonucleoside-diphosphate reductase subunit M1: RnrL; ribonucleoside-diphosphate reductase subunit M2: RnrS.
- NADP+ => NADPH. Isocitrate + NADP+ <=> 2-Oxoglutarate + CO2 + NADPH + H+ (R00267, EC 1.1.1.42). Catalysed by isocitrate dehydrogenase: 119830552, Idh (119834943).
- NADP+ => NADPH. 6-Phospho-D-gluconate + NADP+ <=> D-Ribulose 5-phosphate + CO2 + NADPH + H+ (R01528, EC 1.1.1.44). Catalysed by 6-phosphogluconate dehydrogenase: Pgd (119835909).
- NADP+ => NADPH. beta-D-Glucose 6-phosphate + NADP+ <=> D-Glucono-1,5-lactone 6-phosphate + NADPH + H+ (R02736, EC 1.1.1.363, 1.1.1.49). Catalysed by glucose-6-phosphate 1-dehydrogenase: Zw (119831987).
- L-Ornithine => Putrescine. L-Ornithine <=> Putrescine + CO2 (R00670, EC 4.1.1.17). Catalysed by ornithine decarboxylase: 119835951, 119837176.
- Putrescine => Spermidine. S-Adenosylmethioninamine + Putrescine <=> 5'-Methylthioadenosine + Spermidine (R01920, EC 2.5.1.16). Catalysed by spermidine synthase: SpdS (119834522).
- Cadaverine => Aminopropylcadaverine. S-Adenosylmethioninamine + Cadaverine <=> 5'-Methylthioadenosine + Aminopropylcadaverine (R08359, EC 2.5.1.16). Catalysed by spermidine synthase: SpdS.

[Modules complete in this genome]
- Glutathione biosynthesis, glutamate => glutathione (M00118)
